A KEGG organism pathway
Organism: Plasmodium gaboni (Eukaryotes > Protists > Alveolates > Apicomplexans)
Derived from the reference map by orthology, which does not show that the pathway is active here.

## Reaction sequence 1 (genes listed for only part of it)
1) D-Glyceraldehyde 3-phosphate + Pyruvate <=> 1-Deoxy-D-xylulose 5-phosphate. Pyruvate + D-Glyceraldehyde 3-phosphate <=> 1-Deoxy-D-xylulose 5-phosphate + CO2 (R05636, EC 2.2.1.7). Catalysed by 1-deoxy-D-xylulose-5-phosphate synthase: PGSY75_1337200.
2) 1-Deoxy-D-xylulose 5-phosphate => 2-C-Methyl-D-erythritol 4-phosphate. 2-C-Methyl-D-erythritol 4-phosphate + NADP+ <=> 1-Deoxy-D-xylulose 5-phosphate + NADPH + H+ (R05688, EC 1.1.1.267). Catalysed by 1-deoxy-D-xylulose-5-phosphate reductoisomerase: PGSY75_1467300.
3) 2-C-Methyl-D-erythritol 4-phosphate => 4-(Cytidine 5'-diphospho)-2-C-methyl-D-erythritol. Reaction R05633. No gene is listed for this step.
4) 4-(Cytidine 5'-diphospho)-2-C-methyl-D-erythritol => 2-Phospho-4-(cytidine 5'-diphospho)-2-C-methyl-D-erythritol. 4-(Cytidine 5'-diphospho)-2-C-methyl-D-erythritol + ATP <=> 2-Phospho-4-(cytidine 5'-diphospho)-2-C-methyl-D-erythritol + ADP (R05634, EC 2.7.1.148). Catalysed by 4-diphosphocytidyl-2-C-methyl-D-erythritol kinase: PGSY75_0503100.
5) 2-Phospho-4-(cytidine 5'-diphospho)-2-C-methyl-D-erythritol => 2-C-Methyl-D-erythritol 2,4-cyclodiphosphate. 2-Phospho-4-(cytidine 5'-diphospho)-2-C-methyl-D-erythritol <=> 2-C-Methyl-D-erythritol 2,4-cyclodiphosphate + CMP (R05637, EC 4.6.1.12). Catalysed by 2-C-methyl-D-erythritol 2,4-cyclodiphosphate synthase: PGSY75_0209300.
6) 2-C-Methyl-D-erythritol 2,4-cyclodiphosphate => 1-Hydroxy-2-methyl-2-butenyl 4-diphosphate. 2-C-Methyl-D-erythritol 2,4-cyclodiphosphate + 2 Reduced ferredoxin <=> 1-Hydroxy-2-methyl-2-butenyl 4-diphosphate + H2O + 2 Oxidized ferredoxin (R08689, EC 1.17.7.1). Catalysed by (E)-4-hydroxy-3-methylbut-2-enyl-diphosphate synthase: PGSY75_1022800. Alternatively: 1-Hydroxy-2-methyl-2-butenyl 4-diphosphate + H2O + Oxidized flavodoxin <=> 2-C-Methyl-D-erythritol 2,4-cyclodiphosphate + Reduced flavodoxin (R10859, EC 1.17.7.3). Catalysed by (E)-4-hydroxy-3-methylbut-2-enyl-diphosphate synthase: PGSY75_1022800.
7) 1-Hydroxy-2-methyl-2-butenyl 4-diphosphate => Isopentenyl diphosphate. 1-Hydroxy-2-methyl-2-butenyl 4-diphosphate + 2 Reduced ferredoxin + 2 H+ <=> Isopentenyl diphosphate + 2 Oxidized ferredoxin + H2O (R05884, EC 1.17.7.4). Catalysed by 4-hydroxy-3-methylbut-2-en-1-yl diphosphate reductase: PGSY75_0104400.
8) Isopentenyl diphosphate <=> Dimethylallyl diphosphate. Reaction R01123. No gene is listed for this step.

## Further reactions
- Acetyl-CoA <=> Acetoacetyl-CoA. 2 Acetyl-CoA <=> CoA + Acetoacetyl-CoA (R00238, EC 2.3.1.9). Catalysed by acetyl-CoA C-acetyltransferase: PGSY75_1450900.
- 1-Hydroxy-2-methyl-2-butenyl 4-diphosphate => Dimethylallyl diphosphate. Dimethylallyl diphosphate + 2 Oxidized ferredoxin + H2O <=> 1-Hydroxy-2-methyl-2-butenyl 4-diphosphate + 2 Reduced ferredoxin + 2 H+ (R08210, EC 1.17.7.4). Catalysed by 4-hydroxy-3-methylbut-2-en-1-yl diphosphate reductase: PGSY75_0104400.
- trans,trans-Farnesyl diphosphate => ditrans,polycis-Polyprenyl diphosphate. trans,trans-Farnesyl diphosphate + n Isopentenyl diphosphate <=> ditrans,polycis-Polyprenyl diphosphate + n Diphosphate (R05556, EC 2.5.1.87). Catalysed by ditrans,polycis-polyprenyl diphosphate synthase: PGSY75_0826400.
- trans,trans-Farnesyl diphosphate => S-Farnesyl protein. trans,trans-Farnesyl diphosphate + Protein-cysteine <=> S-Farnesyl protein + Diphosphate (R09844, EC 2.5.1.58). Catalysed by protein farnesyltransferase subunit beta: PGSY75_1147500.

## Compounds on the reference map, across all species
Pyruvate; Acetyl-CoA; D-Glyceraldehyde 3-phosphate; Isopentenyl diphosphate; Dimethylallyl diphosphate; Acetoacetyl-CoA; Geranyl diphosphate; Geranylgeranyl diphosphate; (S)-3-Hydroxy-3-methylglutaryl-CoA; (R)-Mevalonate; trans,trans-Farnesyl diphosphate; (R)-5-Phosphomevalonate; (2E,6E)-Farnesol; (R)-5-Diphosphomevalonate; all-trans-Hexaprenyl diphosphate; cis-1,4-Polyisoprene; 2-trans,6-trans-Farnesal; all-trans-Nonaprenyl diphosphate; all-trans-Octaprenyl diphosphate; all-trans-Heptaprenyl diphosphate; Protein C-terminal S-farnesyl-L-cysteine; di-trans,poly-cis-Undecaprenyl diphosphate; Protein C-terminal S-farnesyl-L-cysteine methyl ester; Phytyl diphosphate; ditrans,polycis-Polyprenyl diphosphate; Polyprenol; 2-C-Methyl-D-erythritol 4-phosphate; 4-(Cytidine 5'-diphospho)-2-C-methyl-D-erythritol; 2-Phospho-4-(cytidine 5'-diphospho)-2-C-methyl-D-erythritol; 1-Deoxy-D-xylulose 5-phosphate; 2-C-Methyl-D-erythritol 2,4-cyclodiphosphate; 1-Hydroxy-2-methyl-2-butenyl 4-diphosphate; Isoprene; 2-cis,6-trans-Farnesyl diphosphate; all-trans-Decaprenyl diphosphate; trans,octacis-Decaprenyl diphosphate; Farnesylcysteine; 2-cis,6-cis-Farnesyl diphosphate; tritrans,heptacis-Undecaprenyl diphosphate; trans,polycis-Polyprenyl diphosphate; S-Farnesyl protein; trans,trans-Farnesyl phosphate; Isopentenyl phosphate; (R)-Mevalonate 3-phosphate; (R)-Mevalonate 3,5-bisphosphate; trans-Anhydromevalonate 5-phosphate

This pathway is Terpenoid backbone biosynthesis - Plasmodium gaboni.
KEGG pathway pgab00900
Class: Metabolism > Metabolism of terpenoids and polyketides

Terpenoids, also known as isoprenoids, are a large class of natural products consisting of isoprene (C5) units. There are two biosynthetic pathways, the mevalonate pathway and the non-mevalonate pathway or the MEP/DOXP pathway, for the terpenoid building blocks: isopentenyl diphosphate (IPP) and dimethylallyl diphosphate (DMAPP). The action of prenyltransferases then generates higher-order building blocks: geranyl diphosphate (GPP), farsenyl diphosphate (FPP), and geranylgeranyl diphosphate (GGPP), which are the precursors of monoterpenoids (C10), sesquiterpenoids (C15), and diterpenoids (C20), respectively. Condensation of these building blocks gives rise to the precursors of sterols (C30) and carotenoids (C40). The MEP/DOXP pathway is absent in higher animals and fungi, but in green plants the MEP/DOXP and mevalonate pathways co-exist in separate cellular compartments. The MEP/DOXP pathway, operating in the plastids, is responsible for the formation of essential oil monoterpenes and linalyl acetate, some sesquiterpenes, diterpenes, and carotenoids and phytol. The mevalonate pathway, operating in the cytosol, gives rise to triterpenes, sterols, and most sesquiterpenes.

## Related pathways
- Glycolysis / Gluconeogenesis; Cysteine and methionine metabolism; N-Glycan biosynthesis
